One subsystem of Path2Models BMID000000141879, a genome-scale metabolic model of Psychrobacter cryohalolentis (strain K5): 4 reactions and 4 genes.
The model assigns no subsystems; reactions are grouped by the KEGG pathway of their KEGG reaction, so a group may be only a fragment of its pathway. Arrows are two-way because the pipeline did not curate directions.

- 2-oxoglutarate + L-phenylalanine ⇌ keto-phenylpyruvate + L-glutamate in the intracellular. L-Phenylalanine:2-oxoglutarate aminotransferase (EC 2.6.1.1, 2.6.1.24, 2.6.1.42, 2.6.1.5, 2.6.1.57, 2.6.1.58, 2.6.1.60, 2.6.1.7, 2.6.1.9), encoded by PCRYO_RS07930 [Pcryo_1557] or PCRYO_RS03840 [Pcryo_0738] or hisC [Pcryo_1205] or hisC [Pcryo_2191] or MetaCyc_GHE9_1589_MONOMER.
- pyruvate + L-phenylalanine ⇌ keto-phenylpyruvate + L-alanine zwitterion in the intracellular. L-phenylalanine:pyruvate aminotransferase (EC 2.6.1.58), encoded by PCRYO_RS03840 [Pcryo_0738] or hisC [Pcryo_1205] or PCRYO_RS07930 [Pcryo_1557] or hisC [Pcryo_2191].
- H(+) + H2O + L-1-piperideine-6-carboxylate ⇌ allysine zwitterion in the intracellular. (S)-2-Amino-6-oxohexanoate hydro-lyase (spontaneous) (EC 1.4.1.18), no gene assigned.
- H2O + L-lysinium(1+) + NAD(+) ⇌ H(+) + NADH(2-) + NH4(+) + allysine zwitterion in the intracellular. L-Lysine:NAD+ 6-oxidoreductase (deaminating) (EC 1.4.1.18), no gene assigned.

Genes: PCRYO_RS07930, PCRYO_RS03840, hisC, MetaCyc_GHE9_1589_MONOMER

Subsystem: Tropane, piperidine and pyridine alkaloid biosynthesis